Organism: Homo sapiens
Evidence: text mining, prediction, high-throughput screens or automatic expansion of pathway diagrams; not curated as such by hand

Text-mined or predicted regulation:
- IRF1 (Interferon regulatory factor 1) induces transcription of [this gene product] [ExTRI; PMID 22002246]
- STAT1 (Signal transducer and activator of transcription 1-alpha/beta) induces transcription of [this gene product] [ExTRI; PMID 22002246]
- Transcription factors without a cited paper, each regulates transcription of [this gene product]: EGR1, FOS, FOXA1, GATA2 [PAZAR, DoRothEA confidence D]

Target: KRT79
Identifier: Q5XKE5
Protein name: Keratin, type II cytoskeletal 79